# Photosynthesis > photophosphorylation > photosystem II > assembly > psbA-translation activator (HCF173)

Organism: Carpinus fangiana
Source: MapMan bin assignment (PLAZA 5.0)

Genes assigned to this bin (1):
- Cfa002159

Identifier: 1.1.1.3.19
Parent bin: Photosynthesis > photophosphorylation > photosystem II > assembly
